A KEGG organism pathway
Organism: Bacillus megaterium NBRC 15308 = ATCC 14581 (Prokaryotes > Bacteria > Bacilli > Priestia)
Genes are placed on KEGG's reference pathway by orthology. The organism may not use every step.

Reaction sequence 1
1. D-Glyceraldehyde 3-phosphate + Pyruvate <=> 1-Deoxy-D-xylulose 5-phosphate. Pyruvate + D-Glyceraldehyde 3-phosphate <=> 1-Deoxy-D-xylulose 5-phosphate + CO2 (R05636, EC 2.2.1.7). Catalysed by 1-deoxy-D-xylulose-5-phosphate synthase: dxs (BG04_1372).
2. 1-Deoxy-D-xylulose 5-phosphate => 2-C-Methyl-D-erythritol 4-phosphate. 2-C-Methyl-D-erythritol 4-phosphate + NADP+ <=> 1-Deoxy-D-xylulose 5-phosphate + NADPH + H+ (R05688, EC 1.1.1.267). Catalysed by 1-deoxy-D-xylulose-5-phosphate reductoisomerase: dxr (BG04_1076).
3. 2-C-Methyl-D-erythritol 4-phosphate => 4-(Cytidine 5'-diphospho)-2-C-methyl-D-erythritol. 2-C-Methyl-D-erythritol 4-phosphate + CTP <=> 4-(Cytidine 5'-diphospho)-2-C-methyl-D-erythritol + Diphosphate (R05633, EC 2.7.7.60). Catalysed by 2-C-methyl-D-erythritol 4-phosphate cytidylyltransferase: ispD (BG04_2385).
4. 4-(Cytidine 5'-diphospho)-2-C-methyl-D-erythritol => 2-Phospho-4-(cytidine 5'-diphospho)-2-C-methyl-D-erythritol. 4-(Cytidine 5'-diphospho)-2-C-methyl-D-erythritol + ATP <=> 2-Phospho-4-(cytidine 5'-diphospho)-2-C-methyl-D-erythritol + ADP (R05634, EC 2.7.1.148). Catalysed by 4-diphosphocytidyl-2-C-methyl-D-erythritol kinase: ispE (BG04_2340).
5. 2-Phospho-4-(cytidine 5'-diphospho)-2-C-methyl-D-erythritol => 2-C-Methyl-D-erythritol 2,4-cyclodiphosphate. 2-Phospho-4-(cytidine 5'-diphospho)-2-C-methyl-D-erythritol <=> 2-C-Methyl-D-erythritol 2,4-cyclodiphosphate + CMP (R05637, EC 4.6.1.12). Catalysed by 2-C-methyl-D-erythritol 2,4-cyclodiphosphate synthase: ispF (BG04_2386).
6. 2-C-Methyl-D-erythritol 2,4-cyclodiphosphate => 1-Hydroxy-2-methyl-2-butenyl 4-diphosphate. 2-C-Methyl-D-erythritol 2,4-cyclodiphosphate + 2 Reduced ferredoxin <=> 1-Hydroxy-2-methyl-2-butenyl 4-diphosphate + H2O + 2 Oxidized ferredoxin (R08689, EC 1.17.7.1). Catalysed by (E)-4-hydroxy-3-methylbut-2-enyl-diphosphate synthase: ispG (BG04_1518). Alternatively: 1-Hydroxy-2-methyl-2-butenyl 4-diphosphate + H2O + Oxidized flavodoxin <=> 2-C-Methyl-D-erythritol 2,4-cyclodiphosphate + Reduced flavodoxin (R10859, EC 1.17.7.3). Catalysed by (E)-4-hydroxy-3-methylbut-2-enyl-diphosphate synthase: ispG.
7. 1-Hydroxy-2-methyl-2-butenyl 4-diphosphate => Isopentenyl diphosphate. 1-Hydroxy-2-methyl-2-butenyl 4-diphosphate + 2 Reduced ferredoxin + 2 H+ <=> Isopentenyl diphosphate + 2 Oxidized ferredoxin + H2O (R05884, EC 1.17.7.4). Catalysed by 4-hydroxy-3-methylbut-2-en-1-yl diphosphate reductase: ispH (BG04_1528).
8. Isopentenyl diphosphate <=> Dimethylallyl diphosphate (R01123, EC 5.3.3.2). Catalysed by isopentenyl-diphosphate Delta-isomerase: fni (BG04_1261).

Reaction sequence 2
1. Dimethylallyl diphosphate + Isopentenyl diphosphate => Geranyl diphosphate. Dimethylallyl diphosphate + Isopentenyl diphosphate <=> Diphosphate + Geranyl diphosphate (R01658, EC 2.5.1.1). Catalysed by geranylgeranyl diphosphate synthase, type II: BG04_1373.
2. Geranyl diphosphate + Isopentenyl diphosphate => trans,trans-Farnesyl diphosphate. Geranyl diphosphate + Isopentenyl diphosphate <=> Diphosphate + trans,trans-Farnesyl diphosphate (R02003, EC 2.5.1.10). Catalysed by geranylgeranyl diphosphate synthase, type II: BG04_1373.
3. trans,trans-Farnesyl diphosphate + Isopentenyl diphosphate => Geranylgeranyl diphosphate. trans,trans-Farnesyl diphosphate + Isopentenyl diphosphate <=> Diphosphate + Geranylgeranyl diphosphate (R02061, EC 2.5.1.29). Catalysed by geranylgeranyl diphosphate synthase, type II: BG04_1373.

Further reactions
- Acetyl-CoA <=> Acetoacetyl-CoA. 2 Acetyl-CoA <=> CoA + Acetoacetyl-CoA (R00238, EC 2.3.1.9). Catalysed by acetyl-CoA C-acetyltransferase: BG04_1324, BG04_2179, BG04_4744, BG04_4944.
- trans-Anhydromevalonate 5-phosphate => Isopentenyl phosphate. trans-Anhydromevalonate 5-phosphate <=> Isopentenyl phosphate + CO2 (R12895, EC 4.1.1.126). Catalysed by flavin prenyltransferase: bsdB (BG04_5095).
- 1-Hydroxy-2-methyl-2-butenyl 4-diphosphate => Dimethylallyl diphosphate. Dimethylallyl diphosphate + 2 Oxidized ferredoxin + H2O <=> 1-Hydroxy-2-methyl-2-butenyl 4-diphosphate + 2 Reduced ferredoxin + 2 H+ (R08210, EC 1.17.7.4). Catalysed by 4-hydroxy-3-methylbut-2-en-1-yl diphosphate reductase: ispH.
- trans,trans-Farnesyl diphosphate => di-trans,poly-cis-Undecaprenyl diphosphate. trans,trans-Farnesyl diphosphate + 8 Isopentenyl diphosphate <=> di-trans,poly-cis-Undecaprenyl diphosphate + 8 Diphosphate (R06447, EC 2.5.1.31). Catalysed by undecaprenyl diphosphate synthase: uppS (BG04_1078).
- trans,trans-Farnesyl diphosphate => all-trans-Heptaprenyl diphosphate. trans,trans-Farnesyl diphosphate + 4 Isopentenyl diphosphate <=> all-trans-Heptaprenyl diphosphate + 4 Diphosphate (R09247, EC 2.5.1.30). Catalysed by heptaprenyl diphosphate synthase component 1: BG04_1249; heptaprenyl diphosphate synthase component 2: hepT (BG04_1247).

Compounds on the reference map, across all species
Pyruvate; Acetyl-CoA; D-Glyceraldehyde 3-phosphate; Isopentenyl diphosphate; Dimethylallyl diphosphate; Acetoacetyl-CoA; Geranyl diphosphate; Geranylgeranyl diphosphate; (S)-3-Hydroxy-3-methylglutaryl-CoA; (R)-Mevalonate; trans,trans-Farnesyl diphosphate; (R)-5-Phosphomevalonate; (2E,6E)-Farnesol; (R)-5-Diphosphomevalonate; all-trans-Hexaprenyl diphosphate; cis-1,4-Polyisoprene; 2-trans,6-trans-Farnesal; all-trans-Nonaprenyl diphosphate; all-trans-Octaprenyl diphosphate; all-trans-Heptaprenyl diphosphate; Protein C-terminal S-farnesyl-L-cysteine; di-trans,poly-cis-Undecaprenyl diphosphate; Protein C-terminal S-farnesyl-L-cysteine methyl ester; Phytyl diphosphate; ditrans,polycis-Polyprenyl diphosphate; Polyprenol; 2-C-Methyl-D-erythritol 4-phosphate; 4-(Cytidine 5'-diphospho)-2-C-methyl-D-erythritol; 2-Phospho-4-(cytidine 5'-diphospho)-2-C-methyl-D-erythritol; 1-Deoxy-D-xylulose 5-phosphate; 2-C-Methyl-D-erythritol 2,4-cyclodiphosphate; 1-Hydroxy-2-methyl-2-butenyl 4-diphosphate; Isoprene; 2-cis,6-trans-Farnesyl diphosphate; all-trans-Decaprenyl diphosphate; trans,octacis-Decaprenyl diphosphate; Farnesylcysteine; 2-cis,6-cis-Farnesyl diphosphate; tritrans,heptacis-Undecaprenyl diphosphate; trans,polycis-Polyprenyl diphosphate; S-Farnesyl protein; trans,trans-Farnesyl phosphate; Isopentenyl phosphate; (R)-Mevalonate 3-phosphate; (R)-Mevalonate 3,5-bisphosphate; trans-Anhydromevalonate 5-phosphate

The pathway described above: Terpenoid backbone biosynthesis - Bacillus megaterium NBRC 15308 = ATCC 14581
KEGG pathway bmeg00900
Class: Metabolism > Metabolism of terpenoids and polyketides

Terpenoids, also known as isoprenoids, are a large class of natural products consisting of isoprene (C5) units. There are two biosynthetic pathways, the mevalonate pathway and the non-mevalonate pathway or the MEP/DOXP pathway, for the terpenoid building blocks: isopentenyl diphosphate (IPP) and dimethylallyl diphosphate (DMAPP). The action of prenyltransferases then generates higher-order building blocks: geranyl diphosphate (GPP), farsenyl diphosphate (FPP), and geranylgeranyl diphosphate (GGPP), which are the precursors of monoterpenoids (C10), sesquiterpenoids (C15), and diterpenoids (C20), respectively. Condensation of these building blocks gives rise to the precursors of sterols (C30) and carotenoids (C40). The MEP/DOXP pathway is absent in higher animals and fungi, but in green plants the MEP/DOXP and mevalonate pathways co-exist in separate cellular compartments. The MEP/DOXP pathway, operating in the plastids, is responsible for the formation of essential oil monoterpenes and linalyl acetate, some sesquiterpenes, diterpenes, and carotenoids and phytol. The mevalonate pathway, operating in the cytosol, gives rise to triterpenes, sterols, and most sesquiterpenes.

Modules complete in this genome
- C10-C20 isoprenoid biosynthesis, bacteria (M00364)
- C5 isoprenoid biosynthesis, non-mevalonate pathway (M00096)

Related pathways
- Glycolysis / Gluconeogenesis; Steroid biosynthesis; Ubiquinone and other terpenoid-quinone biosynthesis; Cysteine and methionine metabolism; Carotenoid biosynthesis; Sesquiterpenoid and triterpenoid biosynthesis
